2-deoxy-D-ribose 1-phosphate degradation in Listeria cornellensis FSL F6-0969

Class: Carbohydrate degradation. Proteins placed by automatic annotation (unreviewed entries).

Sub-pathway: D-glyceraldehyde 3-phosphate and acetaldehyde from 2-deoxy-alpha-D-ribose 1-phosphate
Step 2 of 2: deoxyribose-phosphate aldolase (EC 4.1.2.4). Genes: deoC (PCORN_03163, W7CGZ4)
  2-deoxy-D-ribose 5-phosphate = D-glyceraldehyde 3-phosphate + acetaldehyde [RHEA:12821]
